3-deoxy-D-manno-octulosonate biosynthesis in Tepidimonas sediminis

Class: Carbohydrate biosynthesis. Proteins placed by automatic annotation (unreviewed entries).

Sub-pathway: 3-deoxy-D-manno-octulosonate from D-ribulose 5-phosphate
Step 2 of 3: 3-deoxy-8-phosphooctulonate synthase (EC 2.5.1.55). Genes: kdsA (Tsedi_00812, A0A554WSE1)
  D-arabinose 5-phosphate + phosphoenolpyruvate + H2O = 3-deoxy-alpha-D-manno-2-octulosonate-8-phosphate + phosphate [RHEA:14053]
